One subsystem of Path2Models BMID000000141488, a genome-scale metabolic model of Brucella ovis (strain ATCC 25840 / 63/290 / NCTC 10512): 4 reactions and 9 genes.
The model assigns no subsystems; reactions are grouped by the KEGG pathway of their KEGG reaction, so a group may be only a fragment of its pathway. Arrows are two-way because the pipeline did not curate directions.

reaction | equation | compartment | EC | gene rule | PMID
2,5-dioxopentanoate:NADP+ 5-oxidoreductase | H2O + NADP(+) + 2,5-dioxopentanoate ⇌ 2 H(+) + 2-oxoglutarate + NADPH | intracellular | 1.2.1.-, 1.2.1.26, 1.2.1.3 | adh or BOV_RS00985 or BOV_RS13540 or amaB or BOV_RS15205 or MetaCyc_GH2V_1586_MONOMER | -
galactarate hydro-lyase (5-dehydro-4-deoxy-D-glucarate-forming) | H2O + 5-dehydro-4-deoxy-D-glucarate(2-) ⇌ D-galactarate | intracellular | 4.2.1.42 | BOV_RS14170 | -
UDP-glucose:NAD+ 6-oxidoreductase | H2O + UDP-D-glucose(2-) + 2 NAD(+) ⇌ 3 H(+) + 2 NADH(2-) + UDP-alpha-D-glucuronate(3-) | intracellular | 1.1.1.22 | BOV_RS12755 or MetaCyc_GH2V_2570_MONOMER | -
D-Glucuronolactone:NAD+ oxidoreductase | 3 H(+) + NADH(2-) + D-glucarate ⇌ D-glucurono-6,3-lactone + 2 H2O + NAD(+) | intracellular | 1.2.1.3 | adh or BOV_RS00985 or BOV_RS13540 or amaB or BOV_RS15205 | -

Genes: BOV_RS12755, MetaCyc_GH2V_2570_MONOMER, adh, BOV_RS00985, BOV_RS13540, amaB, BOV_RS15205, MetaCyc_GH2V_1586_MONOMER, BOV_RS14170

Subsystem: Ascorbate and aldarate metabolism